Organism: Tarenaya hassleriana
Source: MapMan bin assignment (PLAZA 5.0)

Genes assigned to this bin (1):
- THA.LOC104810855

MapMan bin: Secondary metabolism > terpenoids > methylerythritol phosphate (MEP) pathway > 4-hydroxy-3-methylbut-2-enyl diphosphate synthase
Identifier: 9.1.2.7
Parent bin: Secondary metabolism > terpenoids > methylerythritol phosphate (MEP) pathway
